Pathway: Metabolism of xenobiotics by cytochrome P450 - Paramacrobiotus metropolitanus
KEGG pathway pmeo00980
Organism: Paramacrobiotus metropolitanus (Eukaryotes > Animals > other Ecdysozoa > Tardigrades)
The steps and any description are KEGG's general ones. This genome's genes are matched to them by orthology.
Only part of this genome's gene assignments is listed here.
Class: Metabolism > Xenobiotics biodegradation and metabolism

[Reactions]
Naphthalene => (1S,2R)-Naphthalene 1,2-oxide + (1R,2S)-Naphthalene 1,2-oxide. Naphthalene + NADPH + Oxygen + H+ <=> (1R,2S)-Naphthalene 1,2-oxide + NADP+ + H2O (R07000, EC 1.14.14.1). Catalysed by cytochrome P450 family 2 subfamily F: 129599906.
(1R,2S)-Naphthalene 1,2-oxide => (1R)-Hydroxy-(2R)-glutathionyl-1,2-dihydronaphthalene. (1R,2S)-Naphthalene 1,2-oxide + Glutathione <=> (1R)-Hydroxy-(2R)-glutathionyl-1,2-dihydronaphthalene (R07002, EC 2.5.1.18). Catalysed by prostaglandin-H2 D-isomerase / glutathione transferase: 129587298, 129589922.
(1R,2S)-Naphthalene 1,2-oxide => 1,2-Dihydronaphthalene-1,2-diol. (1R,2S)-Naphthalene 1,2-oxide + H2O <=> 1,2-Dihydronaphthalene-1,2-diol (R07013, EC 3.3.2.9). Catalysed by microsomal epoxide hydrolase: 129585230, 129589033, 129591709, 129591716.
(1S,2R)-Naphthalene 1,2-oxide => (1R)-Glutathionyl-(2R)-hydroxy-1,2-dihydronaphthalene. (1S,2R)-Naphthalene 1,2-oxide + Glutathione <=> (1R)-Glutathionyl-(2R)-hydroxy-1,2-dihydronaphthalene (R07003, EC 2.5.1.18). Catalysed by prostaglandin-H2 D-isomerase / glutathione transferase: 129587298, 129589922.
(1S,2R)-Naphthalene 1,2-oxide => (1S)-Hydroxy-(2S)-glutathionyl-1,2-dihydronaphthalene. (1S,2R)-Naphthalene 1,2-oxide + Glutathione <=> (1S)-Hydroxy-(2S)-glutathionyl-1,2-dihydronaphthalene (R07004, EC 2.5.1.18). Catalysed by prostaglandin-H2 D-isomerase / glutathione transferase: 129587298, 129589922.
(1S,2R)-Naphthalene 1,2-oxide => 1,2-Dihydronaphthalene-1,2-diol. (1S,2R)-Naphthalene 1,2-oxide + H2O <=> 1,2-Dihydronaphthalene-1,2-diol (R07014, EC 3.3.2.9). Catalysed by microsomal epoxide hydrolase: 129585230, 129589033, 129591709, 129591716.
Naphthalene => (1S,2R)-Naphthalene 1,2-oxide + (1R,2S)-Naphthalene 1,2-oxide. Naphthalene + NADPH + Oxygen + H+ <=> (1S,2R)-Naphthalene 1,2-oxide + NADP+ + H2O (R07001, EC 1.14.14.1). Catalysed by cytochrome P450 family 2 subfamily F: 129599906.
1-Nitronaphthalene-7,8-oxide => 1-Nitro-7-hydroxy-8-glutathionyl-7,8-dihydronaphthalene. 1-Nitronaphthalene-7,8-oxide + Glutathione <=> 1-Nitro-7-hydroxy-8-glutathionyl-7,8-dihydronaphthalene (R07023, EC 2.5.1.18). Catalysed by prostaglandin-H2 D-isomerase / glutathione transferase: 129587298, 129589922.
1-Nitronaphthalene-7,8-oxide => 1-Nitro-7-glutathionyl-8-hydroxy-7,8-dihydronaphthalene. 1-Nitronaphthalene-7,8-oxide + Glutathione <=> 1-Nitro-7-glutathionyl-8-hydroxy-7,8-dihydronaphthalene (R07024, EC 2.5.1.18). Catalysed by prostaglandin-H2 D-isomerase / glutathione transferase: 129587298, 129589922.
1-Nitronaphthalene-5,6-oxide => 1-Nitro-5-hydroxy-6-glutathionyl-5,6-dihydronaphthalene. 1-Nitronaphthalene-5,6-oxide + Glutathione <=> 1-Nitro-5-hydroxy-6-glutathionyl-5,6-dihydronaphthalene (R07025, EC 2.5.1.18). Catalysed by prostaglandin-H2 D-isomerase / glutathione transferase: 129587298, 129589922.
1-Nitronaphthalene-5,6-oxide => 1-Nitro-5-glutathionyl-6-hydroxy-5,6-dihydronaphthalene. 1-Nitronaphthalene-5,6-oxide + Glutathione <=> 1-Nitro-5-glutathionyl-6-hydroxy-5,6-dihydronaphthalene (R07026, EC 2.5.1.18). Catalysed by prostaglandin-H2 D-isomerase / glutathione transferase: 129587298, 129589922.
1-Nitronaphthalene-5,6-oxide => 1-Nitro-5,6-dihydroxy-dihydronaphthalene. 1-Nitronaphthalene-5,6-oxide + H2O <=> 1-Nitro-5,6-dihydroxy-dihydronaphthalene (R07027, EC 3.3.2.9). Catalysed by microsomal epoxide hydrolase: 129585230, 129589033, 129591709, 129591716.
Bromobenzene-3,4-oxide => 3,4-Dihydro-3-hydroxy-4-S-glutathionyl bromobenzene. Bromobenzene-3,4-oxide + Glutathione <=> 3,4-Dihydro-3-hydroxy-4-S-glutathionyl bromobenzene (R07069, EC 2.5.1.18). Catalysed by prostaglandin-H2 D-isomerase / glutathione transferase: 129587298, 129589922.
Bromobenzene-3,4-oxide => Bromobenzene-3,4-dihydrodiol. Bromobenzene-3,4-oxide + H2O <=> Bromobenzene-3,4-dihydrodiol (R07071, EC 3.3.2.9). Catalysed by microsomal epoxide hydrolase: 129585230, 129589033, 129591709, 129591716.
Bromobenzene-2,3-oxide => 2,3-Dihydro-2-S-glutathionyl-3-hydroxy bromobenzene. Bromobenzene-2,3-oxide + Glutathione <=> 2,3-Dihydro-2-S-glutathionyl-3-hydroxy bromobenzene (R07070, EC 2.5.1.18). Catalysed by prostaglandin-H2 D-isomerase / glutathione transferase: 129587298, 129589922.
Bromobenzene-2,3-oxide => Bromobenzene-2,3-dihydrodiol. Bromobenzene-2,3-oxide + H2O <=> Bromobenzene-2,3-dihydrodiol (R07072, EC 3.3.2.9). Catalysed by microsomal epoxide hydrolase: 129585230, 129589033, 129591709, 129591716.
Benzo[a]pyrene-7,8-oxide => Benzo[a]pyrene-7,8-dihydrodiol. Benzo[a]pyrene-7,8-oxide + H2O <=> Benzo[a]pyrene-7,8-dihydrodiol (R07082, EC 3.3.2.9). Catalysed by microsomal epoxide hydrolase: 129585230, 129589033, 129591709, 129591716.
Benzo[a]pyrene-7,8-dihydrodiol => 7,8-Dihydro-7-hydroxy-8-S-glutathionyl-benzo[a]pyrene. Benzo[a]pyrene-7,8-dihydrodiol + Glutathione <=> 7,8-Dihydro-7-hydroxy-8-S-glutathionyl-benzo[a]pyrene + H2O (R07084, EC 2.5.1.18). Catalysed by prostaglandin-H2 D-isomerase / glutathione transferase: 129587298, 129589922.
Benzo[a]pyrene-4,5-oxide => 4,5-Dihydro-4-hydroxy-5-S-glutathionyl-benzo[a]pyrene. Benzo[a]pyrene-4,5-oxide + Glutathione <=> 4,5-Dihydro-4-hydroxy-5-S-glutathionyl-benzo[a]pyrene (R07083, EC 2.5.1.18). Catalysed by prostaglandin-H2 D-isomerase / glutathione transferase: 129587298, 129589922.
2,2-Dichloroacetaldehyde => S-(2,2-Dichloro-1-hydroxy)ethyl glutathione. 2,2-Dichloroacetaldehyde + Glutathione <=> S-(2,2-Dichloro-1-hydroxy)ethyl glutathione (R07091, EC 2.5.1.18). Catalysed by prostaglandin-H2 D-isomerase / glutathione transferase: 129587298, 129589922.
1,1-Dichloroethylene epoxide => 2-(S-Glutathionyl)acetyl chloride. 1,1-Dichloroethylene epoxide + Glutathione <=> 2-(S-Glutathionyl)acetyl chloride + Hydrochloric acid (R07092, EC 2.5.1.18). Catalysed by prostaglandin-H2 D-isomerase / glutathione transferase: 129587298, 129589922.
2-(S-Glutathionyl)acetyl chloride => 2-(S-Glutathionyl)acetyl glutathione. 2-(S-Glutathionyl)acetyl chloride + Glutathione <=> 2-(S-Glutathionyl)acetyl glutathione + Hydrochloric acid (R07094, EC 2.5.1.18). Catalysed by prostaglandin-H2 D-isomerase / glutathione transferase: 129587298, 129589922.
Chloroacetyl chloride => S-(2-Chloroacetyl)glutathione. Chloroacetyl chloride + Glutathione <=> S-(2-Chloroacetyl)glutathione + Hydrochloric acid (R07093, EC 2.5.1.18). Catalysed by prostaglandin-H2 D-isomerase / glutathione transferase: 129587298, 129589922.
Chloral hydrate => Trichloroethanol. Chloral hydrate + NADH + H+ <=> Trichloroethanol + NAD+ + H2O (R07105, EC 1.1.1.1). Catalysed by S-(hydroxymethyl)glutathione dehydrogenase / alcohol dehydrogenase: 129584063.
Trichloroethene => S-(1,2-Dichlorovinyl)glutathione. Trichloroethene + Glutathione <=> S-(1,2-Dichlorovinyl)glutathione + Hydrochloric acid (R07100, EC 2.5.1.18). Catalysed by prostaglandin-H2 D-isomerase / glutathione transferase: 129587298, 129589922.
2-Bromoacetaldehyde => S-(Formylmethyl)glutathione. 2-Bromoacetaldehyde + Glutathione <=> S-(Formylmethyl)glutathione + Hydrobromic acid (R07116, EC 2.5.1.18). Catalysed by prostaglandin-H2 D-isomerase / glutathione transferase: 129587298, 129589922.
1,2-Dibromoethane => Glutathione episulfonium ion. 1,2-Dibromoethane + Glutathione + H+ <=> Glutathione episulfonium ion + 2 Hydrobromic acid (R07113, EC 2.5.1.18). Catalysed by prostaglandin-H2 D-isomerase / glutathione transferase: 129587298, 129589922.
Aflatoxin B1-exo-8,9-epoxide => Aflatoxin B1exo-8,9-epoxide-GSH. Aflatoxin B1-exo-8,9-epoxide + Glutathione <=> Aflatoxin B1exo-8,9-epoxide-GSH (R09409, EC 2.5.1.18). Catalysed by prostaglandin-H2 D-isomerase / glutathione transferase: 129587298, 129589922.
Aflatoxin B1-exo-8,9-epoxide => Aflatoxin B1 diol. Aflatoxin B1-exo-8,9-epoxide + H2O <=> Aflatoxin B1 diol (R09410, EC 3.3.2.9). Catalysed by microsomal epoxide hydrolase: 129585230, 129589033, 129591709, 129591716.
1a,11b-Dihydro-4,9-dimethylbenz[a]anthra[3,4-b]oxirene => trans-3,4-Dihydro-3,4-dihydroxy-7,12-dimethylbenz[a]anthracene. 1a,11b-Dihydro-4,9-dimethylbenz[a]anthra[3,4-b]oxirene + H2O <=> trans-3,4-Dihydro-3,4-dihydroxy-7,12-dimethylbenz[a]anthracene (R09417, EC 3.3.2.9). Catalysed by microsomal epoxide hydrolase: 129585230, 129589033, 129591709, 129591716.
4-(N-Nitrosomethylamino)-1-(3-pyridyl)-1-butanone => 4-(Methylnitrosamino)-1-(3-pyridyl)-1-butanol. 4-(N-Nitrosomethylamino)-1-(3-pyridyl)-1-butanone + NADPH + H+ <=> 4-(Methylnitrosamino)-1-(3-pyridyl)-1-butanol + NADP+ (R09420, EC 1.1.1.146, 1.1.1.184). Catalysed by carbonyl reductase 1: 129583559, 129599447, 129599448; carbonyl reductase 3: 129583534; corticosteroid 11-beta-dehydrogenase isozyme 1: 129597735.
7,12-Dimethylbenz[a]anthracene 5,6-oxide => trans-5,6-Dihydro-5,6-dihydroxy-7,12-dimethylbenz[a]anthracene. 7,12-Dimethylbenz[a]anthracene 5,6-oxide + H2O <=> trans-5,6-Dihydro-5,6-dihydroxy-7,12-dimethylbenz[a]anthracene (R09443, EC 3.3.2.9). Catalysed by microsomal epoxide hydrolase: 129585230, 129589033, 129591709, 129591716.
